Organism: Mus musculus (translated from human by orthology)

Regulation collected from pathway and interaction resources:
1. Rspo1 activates [this gene product] [CellPhoneDB, CellTalkDB, Fantom5, Guide2Pharma, HINT, HPMR, ICELLNET, IntAct, Ramilowski2015, connectomeDB2020, iTALK, scConnect; PMID 21693646, 24349440, 23756651, 23809763]
2. Rspo3 (R-spondin-3) activates [this gene product] [CellPhoneDB, CellTalkDB, EMBRACE, Fantom5, Guide2Pharma, HPMR, ICELLNET, Ramilowski2015, SIGNOR, connectomeDB2020, iTALK, scConnect; PMID 21693640, 21693646, 29405118, 29769720]
3. Rspo2 (R-spondin-2) activates [this gene product] [CellPhoneDB, CellTalkDB, EMBRACE, Fantom5, Guide2Pharma, HPMR, ICELLNET, Ramilowski2015, SIGNOR, connectomeDB2020, iTALK, scConnect; PMID 2169364621693640, 21693646, 29769720]
4. Rspo4 (R-spondin-4) activates [this gene product] [CellPhoneDB, CellTalkDB, Fantom5, Guide2Pharma, HPMR, ICELLNET, Ramilowski2015, connectomeDB2020, iTALK, scConnect; PMID 2169364621693640, 21693646]
5. Wnt3a (Protein Wnt-3a) acts on [this gene product] [CellTalkDB; PMID 22473993]
6. Ar (Androgen receptor) regulates transcription of [this gene product] [HTRIdb; PMID 20610535]
7. Neurog1 (Neurogenin-1) induces transcription of [this gene product] [ExTRI, NTNU.Curated; PMID 19813087]
8. Olig2 (Oligodendrocyte transcription factor 2) induces transcription of [this gene product] [TRRUST, DoRothEA confidence D; PMID 23793848]
9. Tcf4 induces transcription of [this gene product] [ENCODE-proximal, TRRUST, DoRothEA confidence D; PMID 21436631]
10. Tfap4 induces transcription of [this gene product] [ExTRI, NTNU.Curated; PMID 23752226]

Target: Lgr5
Identifier: Q9Z1P4
Protein name: Leucine-rich repeat-containing G protein-coupled receptor 5